One subsystem of EMBL GEMs Alkanindiges illinoisensis DSM 15370, a genome-scale metabolic model of Alkanindiges illinoisensis DSM 15370: 3 reactions and 2 genes.
The model file names no subsystems; reactions are grouped by the subsystem or pathway that their identifiers have in BiGG, VMH, KEGG or MetaCyc, so a group may be only a fragment of its pathway.

1. L-2,3,4,5-tetrahydrodipicolinate N2-acetyltransferase, EC 2.3.1.89
   Acetyl-CoA + H2O + 2,3,4,5-Tetrahydrodipicolinate => CoA + N-Acetyl-L-2-amino-6-oxopimelate  (cytosol)
   Genes: WP_026471764.1

2. E N-acetyl-L,L-diaminopimelate aminotransferase, EC 2.6.1.-
   L-Glutamate + N-Acetyl-L-2-amino-6-oxopimelate <=> 2-Oxoglutarate + N6-Acetyl-LL-2,6-diaminoheptanedioate  (cytosol)
   Genes: WP_051526579.1

3. N-acetyl-L,L-diaminopimelate deacetylase, EC 3.5.1.47
   H2O + N6-Acetyl-LL-2,6-diaminoheptanedioate <=> LL-2,6-Diaminoheptanedioate + Acetate  (cytosol)

Subsystem: Lysine biosynthesis